A KEGG organism pathway
Organism: Anser cygnoides (swan goose) (Eukaryotes > Animals > Birds > Anseriformes)
Projected from a reference pathway through KEGG orthologs, so not all of it need apply to this organism.

## Genes
DCTN1 (106043206): dynactin 1 [K04648]
ACTB (106032077): actin beta/gamma 1 [K05692]
106044233: actin beta/gamma 1 [K05692]
ACTG1 (106049407): actin beta/gamma 1 [K05692]
MYL1 (106034510): myosin light chain 1 [K05738]
TNNC1 (106042820): troponin C, slow skeletal and cardiac muscles [K05865]
106030923: tubulin alpha-8 chain [K07374]
106045884: tubulin alpha-1C chain [K07374]
125181724: tubulin alpha-1A chain [K07374]
TUBA1B (136788037): tubulin alpha-1B chain [K07374]
TUBB6 (106034946): tubulin beta [K07375]
TUBB4B (106037099): tubulin beta [K07375]
TUBB1 (106042213): tubulin beta [K07375]
106043857: tubulin beta [K07375]
106043858: tubulin beta [K07375]
TUBB3 (106046590): tubulin beta [K07375]
TUBB (106049663): tubulin beta [K07375]
MYO3B (106029982): myosin-IIIb isoform X1 [K08834; EC 2.7.11.1]
MYO3A (106048108): LOW QUALITY PROTEIN: myosin-IIIa [K08834; EC 2.7.11.1]
TPM3 (106048522): tropomyosin 3 [K09290]
MYL2 (106031114): myosin regulatory light chain 2 [K10351]
MYH11 (106033446): myosin heavy chain 9/10/11/14 [K10352]
MYH9 (106035825): myosin heavy chain 9/10/11/14 [K10352]
MYH10 (106046715): myosin heavy chain 9/10/11/14 [K10352]
ACTA1 (106048824): actin, alpha skeletal muscle [K10354]
MYO1H (106031082): unconventional myosin-Ih isoform X1 [K10356]
MYO1E (106033706): unconventional myosin-Ie isoform X1 [K10356]
MYO1B (106039965): unconventional myosin-Ib isoform X5 [K10356]
MYO1C (106041435): unconventional myosin-Ic isoform X1 [K10356]
MYO1D (106046912): unconventional myosin-Id isoform X1 [K10356]
MYO1F (106048422): unconventional myosin-If [K10356]
MYO1A (106049008): unconventional myosin-Ia isoform X1 [K10356]
MYO1G (125180898): unconventional myosin-Ig [K10356]
MYO5C (106033664): myosin V [K10357]
MYO5A (106033668): myosin V [K10357]
MYO5B (106037342): myosin V [K10357]
106045646: myosin V [K10357]
MYO6 (106030357): myosin VI [K10358]
MYO7A (106042373): myosin VIIa [K10359]
MYO9B (106044937): myosin IX [K10360]
MYO9A (106047446): myosin IX [K10360]
MYO15B (106034720): myosin XV [K10361]
MYO15A (125179651): myosin XV [K10361]
MYO18B (106031386): myosin XVIII [K10362]
MYO18A (106049416): myosin XVIII [K10362]
CAPZA3 (106030892): F-actin-capping protein subunit alpha [K10364]
CAPZA1 (106041325): F-actin-capping protein subunit alpha [K10364]
CAPZA2 (106042051): F-actin-capping protein subunit alpha [K10364]
CAPZB (106040154): F-actin-capping protein subunit beta [K10365]
TNNI1 (106045838): troponin I, slow skeletal muscle [K10371]
TPM1 (106033755): tropomyosin 1 [K10373]
TPM4 (106044978): tropomyosin 4 [K10375]
TUBG1 (106047997): tubulin gamma [K10389]
TUBD1 (106046846): tubulin delta [K10390]
TUBE1 (106032535): tubulin epsilon [K10391]
KIF1A (106039152): kinesin family member 1 [K10392]
KIF1B (106044291): kinesin family member 1 [K10392]
KIF2C (106033063): kinesin family member 2/24 [K10393]
KIF2B (106034645): kinesin family member 2/24 [K10393]
KIF2A (106035604): kinesin family member 2/24 [K10393]
KIF24 (106045170): kinesin family member 2/24 [K10393]
125179686: kinesin family member 2/24 [K10393]
136789558: kinesin family member 2/24 [K10393]
KIF3A (106032755): kinesin-like protein KIF3A [K10394]
KIF4A (106042994): kinesin family member 4 [K10395]
KIF5B (106042644): kinesin-1 heavy chain isoform X1 [K10396; EC 5.6.1.3]
KIF5C (106046868): kinesin heavy chain [K10396; EC 5.6.1.3]
KIF5A (136788043): LOW QUALITY PROTEIN: kinesin heavy chain [K10396; EC 5.6.1.3]
KIF6 (106029765): kinesin family member 6/9 [K10397]
KIF9 (106046823): kinesin family member 6/9 [K10397]
KIF11 (106040509): kinesin family member 11 [K10398]
KIF12 (106049174): kinesin family member 12 [K10399]
KIF15 (106038370): kinesin family member 15 [K10400]
KIF18A (106033950): kinesin family member 18A [K10401]
KIF20B (106029951): kinesin family member 20 [K10402]
106039063: kinesin family member 20 [K10402]
KIF20A (106042773): kinesin family member 20 [K10402]
KIF26A (106037248): kinesin family member 26 [K10404]
KIF26B (106048135): kinesin family member 26 [K10404]
KIFC3 (106033298): kinesin family member C2/C3 [K10406]
KLC1 (106037220): kinesin light chain [K10407]
KLC4 (106044752): kinesin light chain [K10407]
DNAH8 (106029761): dynein axonemal heavy chain [K10408]
DNAH10 (106031423): dynein axonemal heavy chain [K10408]
DNAH14 (106031542): dynein axonemal heavy chain [K10408]
DNAH3 (106033469): dynein axonemal heavy chain [K10408]
106036018: dynein axonemal heavy chain [K10408]
DNAH12 (106037996): dynein axonemal heavy chain [K10408]
DNAH7 (106039981): dynein axonemal heavy chain [K10408]
DNAH1 (106042827): dynein axonemal heavy chain [K10408]
DNAH5 (106043863): dynein axonemal heavy chain [K10408]
DNAH17 (106046748): dynein axonemal heavy chain [K10408]
DNAH9 (106047805): dynein axonemal heavy chain [K10408]
DNAI1 (106045168): dynein axonemal intermediate chain 1 [K10409]
DNALI1 (106037908): dynein axonemal light intermediate chain 1 [K10410]
DNAL1 (106042712): dynein axonemal light chain 1 [K10411]
DNAL4 (106035915): dynein axonemal light chain 4 [K10412]
DYNC1H1 (106046985): dynein cytoplasmic 1 heavy chain [K10413]
DYNC2H1 (106034161): dynein cytoplasmic 2 heavy chain [K10414]
DYNC1I2 (106029993): dynein cytoplasmic 1 intermediate chain [K10415]
DYNC1I1 (106037528): dynein cytoplasmic 1 intermediate chain [K10415]
DYNC1LI2 (106033269): dynein cytoplasmic 1 light intermediate chain [K10416]
DYNC1LI1 (106043316): dynein cytoplasmic 1 light intermediate chain [K10416]
DYNC2LI1 (106031611): dynein cytoplasmic 2 light intermediate chain [K10417]
106031352: dynein light chain 1, cytoplasmic-like isoform X1 [K10418]
DYNLRB2 (106033274): dynein light chain roadblock-type [K10419]
DYNLRB1 (106045426): dynein light chain roadblock-type [K10419]
DYNLT3 (106042165): dynein light chain Tctex-type 1/3 [K10420]
DYNLT1 (106044254): dynein light chain Tctex-type 1/3 [K10420]
136787981: dynactin subunit 2-like [K10424]
DCTN3 (106048596): dynactin 3 [K10425]
DCTN4 (106032830): dynactin 4 [K10426]
DCTN5 (106046038): dynactin 5 [K10427]
DCTN6 (136790736): dynactin 6 [K10428]
DNAI2 (106049401): dynein axonemal intermediate chain 2 [K11143]
CENPE (106045309): LOW QUALITY PROTEIN: centromere-associated protein E [K11498]
TNNC2 (106047139): troponin C, skeletal muscle [K12042]
TNNI2 (106042594): troponin I, fast skeletal muscle [K12043]
136789342: LOW QUALITY PROTEIN: troponin I, cardiac muscle-like [K12044]
TNNT2 (106045858): troponin T, cardiac muscle [K12045]
TNNT3 (106042581): troponin T, fast skeletal muscle [K12046]
ACTA2 (106044345): actin, aortic smooth muscle [K12313]
ACTC1 (106031717): actin, alpha cardiac muscle [K12314]
106044622: actin, alpha cardiac muscle [K12314]
ACTG2 (106047658): actin, gamma-enteric smooth muscle [K12315]
106029820: myosin X [K12559]
MYO10 (106034867): myosin X [K12559]
MYL3 (106036876): myosin light chain 3 [K12749]
106045949: myosin light chain 4 [K12750]
MYL6 (136788062): myosin light chain 6 [K12751]
MYL9 (106045436): myosin regulatory light chain 9 [K12755]
MYL10 (106041480): myosin regulatory light chain 10 [K12756]
136787070: fast skeletal myosin light chain 2 [K12758]
STARD9 (106042841): StAR-related lipid transfer protein 9 [K16491]
HOOK3 (106040436): protein HOOK3 [K16536]
ACTR1A (106031831): centractin [K16575]
ACTR10 (106037225): actin-related protein 10 [K16576]
BICDL1 (106031360): BICD family-like cargo adapter [K16756]
KIF23 (106043635): kinesin family member 23 [K17387]
MYO16 (106044461): unconventional myosin-XVI isoform X1 [K17481]
106029388: myosin heavy chain 6/7 [K17751]
KIF13B (106038174): kinesin family member 13 [K17914]
KIF13A (106041690): kinesin family member 13 [K17914]
KIF14 (106041976): kinesin family member 14 [K17915]
KIF16B (106048664): kinesin family member 16B [K17916]
KIF25 (106044584): kinesin family member 25 [K18627]
KIF7 (106036492): kinesin-like protein KIF7 isoform X1 [K18806]
KIF3B (106047151): kinesin family member 3B [K20196]
KIF3C (106048386): kinesin family member 3C [K20197]
KIF17 (106048616): kinesin family member 17 [K20198]
MYO7B (106040268): myosin VIIb [K21868]
KIF21A (106042003): kinesin family member 21 [K24185]
KIF21B (106046138): kinesin family member 21 [K24185]
KIF27 (106045386): kinesin family member 27 [K24186]
106047195: myosin heavy chain, skeletal muscle, adult-like [K24220]
106047196: myosin heavy chain, skeletal muscle, adult-like [K24220]
125179675: myosin-1B [K24220]
DNAI3 (106034095): dynein axonemal intermediate chain 3 [K24722]
DNAI4 (106043605): dynein axonemal intermediate chain 4 [K24723]
KIFAP3 (106041584): kinesin-associated protein 3 [K25388]
DYNLT2 (106044588): dynein light chain Tctex-type 2 [K25419]
DYNLT4 (106032962): dynein light chain Tctex-type 4 [K25420]
DYNLT5 (106043576): dynein light chain Tctex-type 5 [K25421]
MYO19 (106046857): myosin XIX [K25838]
KIF18B (106046944): kinesin family member 18B [K26156]

The pathway described above: Motor proteins - Anser cygnoides (swan goose)
KEGG pathway acyg04814
Class: Cellular Processes > Cell motility
